Carbohydrate metabolism > starch metabolism > biosynthesis > starch synthase activities
Oryza brachyantha, MapMan bin assignment (PLAZA 5.0)

Identifier: 3.2.2.4
Parent bin: Carbohydrate metabolism > starch metabolism > biosynthesis
Child terms with annotated genes: Carbohydrate metabolism > starch metabolism > biosynthesis > starch synthase activities > starch synthase (SSI) (1); Carbohydrate metabolism > starch metabolism > biosynthesis > starch synthase activities > starch synthase (SSII) (3); Carbohydrate metabolism > starch metabolism > biosynthesis > starch synthase activities > starch synthase (SSIII) (2); Carbohydrate metabolism > starch metabolism > biosynthesis > starch synthase activities > starch synthase (SSIV) (2); Carbohydrate metabolism > starch metabolism > biosynthesis > starch synthase activities > starch synthase (SS5) (1); Carbohydrate metabolism > starch metabolism > biosynthesis > starch synthase activities > granule-bound starch (amylose) synthase (2); Carbohydrate metabolism > starch metabolism > biosynthesis > starch synthase activities > amylose biosynthesis regulatory scaffold protein (1)

Carbohydrate metabolism > starch metabolism > biosynthesis > starch synthase activities > starch synthase (SSI) (1):
OB06G13760

Carbohydrate metabolism > starch metabolism > biosynthesis > starch synthase activities > starch synthase (SSII) (3):
- OB02G39280
- LOC102707041 (soluble starch synthase 2-3, chloroplastic/amyloplastic-like)
- LOC102719522 (soluble starch synthase 2-1, chloroplastic/amyloplastic)

Carbohydrate metabolism > starch metabolism > biosynthesis > starch synthase activities > starch synthase (SSIII) (2):
- LOC102711693 (starch synthase 3, chloroplastic/amyloplastic-like)
- OB08G15430

Carbohydrate metabolism > starch metabolism > biosynthesis > starch synthase activities > starch synthase (SSIV) (2):
LOC102709745, LOC102719262

Carbohydrate metabolism > starch metabolism > biosynthesis > starch synthase activities > starch synthase (SS5) (1):
- OB02G43300

Carbohydrate metabolism > starch metabolism > biosynthesis > starch synthase activities > granule-bound starch (amylose) synthase (2):
- OB0037G10230
- OB06G11980

Carbohydrate metabolism > starch metabolism > biosynthesis > starch synthase activities > amylose biosynthesis regulatory scaffold protein (1):
OB02G12710
